A KEGG organism pathway
Organism: Thermocoleostomius sinensis (Prokaryotes > Bacteria > Cyanobacteriota > Thermocoleostomius)
The steps and any description are KEGG's general ones. This genome's genes are matched to them by orthology.

## Reactions
  Acetyl-CoA <=> Acetoacetyl-CoA. 2 Acetyl-CoA <=> CoA + Acetoacetyl-CoA (R00238, EC 2.3.1.9). Catalysed by acetyl-CoA C-acetyltransferase: OXH18_08795.
  Succinate semialdehyde => Succinate. Succinate semialdehyde + NAD+ + H2O <=> Succinate + NADH + H+ (R00713, EC 1.2.1.16). Catalysed by succinate-semialdehyde dehydrogenase / glutarate-semialdehyde dehydrogenase: OXH18_21955.
  Succinate semialdehyde => Succinate. Succinate semialdehyde + NADP+ + H2O <=> Succinate + NADPH + H+ (R00714, EC 1.2.1.16, 1.2.1.79). Catalysed by succinate-semialdehyde dehydrogenase / glutarate-semialdehyde dehydrogenase: OXH18_21955.
  Succinate <=> Fumarate. Quinone + Succinate <=> Hydroquinone + Fumarate (R02164, EC 1.3.5.1). Catalysed by succinate dehydrogenase flavoprotein subunit: OXH18_17785; succinate dehydrogenase iron-sulfur subunit: OXH18_18160; succinate dehydrogenase cytochrome b subunit: OXH18_09515.
  Pyruvate => (S)-2-Acetolactate. (S)-2-Acetolactate + CO2 <=> 2 Pyruvate (R00226, EC 2.2.1.6). Catalysed by acetolactate synthase I/II/III large subunit: ilvB (OXH18_15790), OXH18_21950; acetolactate synthase I/III small subunit: ilvN (OXH18_05210).
  (S)-3-Hydroxybutanoyl-CoA <=> Acetoacetyl-CoA. (S)-3-Hydroxybutanoyl-CoA + NAD+ <=> Acetoacetyl-CoA + NADH + H+ (R01975, EC 1.1.1.35). Catalysed by 3-hydroxyacyl-CoA dehydrogenase: OXH18_18225.

Name of this pathway: Butanoate metabolism - Thermocoleostomius sinensis
KEGG pathway tsin00650
Class: Metabolism > Carbohydrate metabolism
